Organism: Schizophyllum amplum. Proteins placed by automatic annotation (unreviewed entries).

Sub-pathway: phosphatidylglycerol from CDP-diacylglycerol
Step 1 of 2: CDP-diacylglycerol--glycerol-3-phosphate 1-phosphatidyltransferase (EC 2.7.8.5). Genes: BD626DRAFT_401081 (A0A550CIA0)
  a CDP-1,2-diacyl-sn-glycerol + sn-glycerol 3-phosphate = a 1,2-diacyl-sn-glycero-3-phospho-(1'-sn-glycero-3'-phosphate) + CMP + H(+) [RHEA:12593]

Pathway: phosphatidylglycerol biosynthesis (phospholipid metabolism) in Schizophyllum amplum.
